Organism: Oryza brachyantha
Source: MapMan bin assignment (PLAZA 5.0)

Genes assigned to this bin (2):
- LOC102710094 (histidine--tRNA ligase, chloroplastic/mitochondrial)
- OB05G13420

MapMan bin: Protein biosynthesis > aminoacyl-tRNA synthetase activities > histidine-tRNA ligase
Identifier: 17.2.10
Parent bin: Protein biosynthesis > aminoacyl-tRNA synthetase activities
